Organism: Rattus norvegicus
Category: Metabolite Pathway / Disease

## Summary
Galactokinase deficiency also called Galactosemia type II, is a rare inborn error of metabolism (IEM) and an autosomal recessive disorder of galactokinase caused by a mutation in the GALK1 gene on chromosome 17q24. Galactokinase uses 1 ATP to catalyse the phosphorylation of α-D-galactose to galactose 1-phosphate and catalyses β-D-galactose to glucose 1-phosphate. Symptoms include cataract formation in children who are exposed to lactose in their diets. Cataract formation is the result of osmotic phenomena caused by the accumulation of galactitol in the lens. Treatment includes immediately removing lactose from patient’s diet, however symptoms such as delayed speech, cognitive learning and motor skills can still be present.

## Steps
1. Adenosine triphosphate + D-Galactose => Galactose 1-phosphate + Adenosine diphosphate; catalysed by Galactokinase (Galk2); EC 2.7.1.6; in Cytoplasm
2. α-D-Glucose + Adenosine triphosphate => Glucose 6-phosphate + Adenosine diphosphate; catalysed by Glucokinase (Gck); EC 2.7.1.2; in Cytoplasm
3. Galactose 1-phosphate + Uridine diphosphate glucose <=> Glucose 1-phosphate + Uridine diphosphategalactose; catalysed by UDP-glucose 4-epimerase (Gale); in Cytoplasm
4. Glucose 1-phosphate + Uridine diphosphategalactose <=> Galactose 1-phosphate + Uridine diphosphate glucose; catalysed by Galactose-1-phosphate uridylyltransferase (Galt); EC 2.7.7.12; in Cytoplasm
5. Water + 2 NAD + Uridine diphosphate glucose => Uridine diphosphate glucuronic acid + 2 NADH; catalysed by UDP-glucose 6-dehydrogenase (Ugdh); EC 1.1.1.22; in Cytoplasm
6. Uridine diphosphate glucuronic acid => Carbon dioxide + UDP-D-Xylose; catalysed by UDP-glucuronic acid decarboxylase 1 (Uxs1); EC 4.1.1.35; in Golgi apparatus
7. Uridine triphosphate + Glucose 1-phosphate => Uridine diphosphate glucose + Pyrophosphate; catalysed by UTP--glucose-1-phosphate uridylyltransferase (Ugp2); EC 2.7.7.9; in Cytoplasm
8. Glucose 1-phosphate <=> Glucose 6-phosphate; catalysed by Phosphoglucomutase-1 (Pgm1); EC 5.4.2.2; in Cytoplasm

## Linked pathways
Galactose Metabolism (SMP0000043) via D-Galactose; Glycolysis (SMP0000040) via α-D-Glucose; Gluconeogenesis (SMP0000128) via α-D-Glucose

## Proteins
UDP-glucuronic acid decarboxylase 1 (Uxs1, Q8K464); Phosphoglucomutase-1 (Pgm1, P38652); UTP--glucose-1-phosphate uridylyltransferase (Ugp2, F1LQ84); UDP-glucose 6-dehydrogenase (Ugdh, O70199); Galactose-1-phosphate uridylyltransferase (Galt, Q4KM61); N-acetylgalactosamine kinase (Galk2, Q5XIG6); UDP-glucose 4-epimerase (Gale, P18645); Glucokinase (Gck, P17711)

## Metabolites
Adenosine diphosphate; Adenosine triphosphate; Carbon dioxide; D-Galactose; Galactose 1-phosphate; Glucose 1-phosphate; Glucose 6-phosphate; NAD; NADH; Pyrophosphate; UDP-D-Xylose; Uridine diphosphate glucose; Uridine diphosphate glucuronic acid; Uridine diphosphategalactose; Uridine triphosphate; Water; α-D-Glucose

## References
PMID 5109408, PMID 10915771, PMID 16542652, PMID 2909525, PMID 2396986, PMID 8224913, PMID 22673903, PMID 15489334, PMID 15057822, PMID 15632090

Pathway: Galactosemia II (GALK) (SMP0120780, PW122041)